Organism: Mahella australiensis 50-1 BON. Proteins placed by automatic annotation (unreviewed entries).

Sub-pathway: D-glyceraldehyde 3-phosphate and acetaldehyde from 2-deoxy-alpha-D-ribose 1-phosphate
Step 2 of 2: deoxyribose-phosphate aldolase (EC 4.1.2.4). Genes: deoC (Mahau_1805, F4A0U0)
  2-deoxy-D-ribose 5-phosphate = D-glyceraldehyde 3-phosphate + acetaldehyde [RHEA:12821]

Pathway: 2-deoxy-D-ribose 1-phosphate degradation (carbohydrate degradation) in Mahella australiensis 50-1 BON.
